DUMP biosynthesis in Granulicella pectinivorans

Class: Pyrimidine metabolism. Proteins placed by automatic annotation (unreviewed entries).

Sub-pathway: dUMP from dCTP (dUTP route)
Step 1 of 2: dCTP deaminase (EC 3.5.4.13). Genes: dcd (SAMN05421771_2023, A0A1I6M8H7)
  dCTP + H2O + H(+) = dUTP + NH4(+) [RHEA:22680]
